Organism: Mycolicibacterium thermoresistibile ATCC 19527. Proteins placed by automatic annotation (unreviewed entries).

Sub-pathway: protein N(6)-(lipoyl)lysine from octanoyl-[acyl-carrier-protein]
Step 1 of 2: lipoyl(octanoyl) transferase (EC 2.3.1.181). Genes: lipB (KEK_06037, G7CDZ9)
  octanoyl-[ACP] + L-lysyl-[protein] = N(6)-octanoyl-L-lysyl-[protein] + holo-[ACP] + H(+) [RHEA:17665]
Step 2 of 2: lipoyl synthase (EC 2.8.1.8). Genes: lipA (KEK_06032, G7CDZ8)
  [[Fe-S] cluster scaffold protein carrying a second [4Fe-4S](2+) cluster] + N(6)-octanoyl-L-lysyl-[protein] + 2 oxidized [2Fe-2S]-[ferredoxin] + 2 S-adenosyl-L-methionine + 4 H(+) = [[Fe-S] cluster scaffold protein] + N(6)-[(R)-dihydrolipoyl]-L-lysyl-[protein] + 4 Fe(3+) + 2 hydrogen sulfide + 2 5'-deoxyadenosine + 2 L-methionine + 2 reduced [2Fe-2S]-[ferredoxin] [RHEA:16585]

Pathway: protein lipoylation via endogenous pathway (protein modification) in Mycolicibacterium thermoresistibile ATCC 19527.
